7-cyano-7-deazaguanine biosynthesis in Ramlibacter agri

Class: Purine metabolism. Proteins placed by automatic annotation (unreviewed entries).

Member: 7-cyano-7-deazaguanine synthase (EC 6.3.4.20). Genes: queC (HHL11_02065, A0A848GV58)
  7-carboxy-7-carbaguanine + NH4(+) + 2 ATP = 7-cyano-7-carbaguanine + 2 AMP + 2 diphosphate + 2 H(+) [RHEA:27982]
